# Amino acid metabolism > biosynthesis > shikimate family > shikimate pathway > shikimate kinase

Organism: Eragrostis curvula
Source: MapMan bin assignment (PLAZA 5.0)

Genes assigned to this bin (3):
- EJB05_39842
- EJB05_20038
- EJB05_00957

Identifier: 4.1.5.1.4
Parent bin: Amino acid metabolism > biosynthesis > shikimate family > shikimate pathway
